Organism: Falseniella ignava CCUG 37419. Proteins placed by automatic annotation (unreviewed entries).

Sub-pathway: D-ribose 5-phosphate from beta-D-ribopyranose
Step 2 of 2: ribokinase (EC 2.7.1.15). Genes: rbsK (HMPREF9707_00983, K1LMD6)
  D-ribose + ATP = D-ribose 5-phosphate + ADP + H(+) [RHEA:13697]

Pathway: D-ribose degradation (carbohydrate metabolism) in Falseniella ignava CCUG 37419.
